Path2Models BMID000000141780: beta-Alanine metabolism
Organism: Botryotinia fuckeliana (strain B05.10)
11 reactions and 14 genes.
The model assigns no subsystems; reactions are grouped by the KEGG pathway of their KEGG reaction, so a group may be only a fragment of its pathway. Arrows are two-way because the pipeline did not curate directions.

1. 4-aminobutanal:NAD+ 1-oxidoreductase, EC 1.2.1.-, 1.2.1.19, 1.2.1.3
   H2O + 4-ammoniobutanal + NAD(+) ⇌ 2 H(+) + NADH(2-) + 4-aminobutanoate  (intracellular)
   Genes: BCIN_13g05810

2. 3-Oxopropanoate:NAD+ oxidoreductase (decarboxylating, CoA-acetylating), EC 1.2.1.-, 1.2.1.18, 1.2.1.27
   CoA + 3-oxopropanoate + NAD(+) ⇌ NADH(2-) + CO(2) + acetyl-CoA(4-)  (intracellular)
   Genes: BCIN_01g03020

3. 3-Oxopropanoate:NADP+ oxidoreductase (decarboxylating, CoA-acetylating), EC 1.2.1.-, 1.2.1.18
   CO(2) + acetyl-CoA(4-) + NADPH ⇌ CoA + 3-oxopropanoate + NADP(+)  (intracellular)
   Genes: BCIN_01g03020

4. L-aspartate 1-carboxy-lyase (beta-alanine-forming), EC 4.1.1.11, 4.1.1.15
   H(+) + L-aspartate(1-) ⇌ CO(2) + beta-alanine zwitterion  (intracellular)
   Genes: BCIN_03g01040 or BC1G_06927 or Bcgad1

5. (R)-Pantoate:beta-alanine ligase (AMP-forming), EC 6.3.2.1
   H(+) + diphosphate(3-) + AMP + (R)-pantothenate ⇌ beta-alanine zwitterion + ATP + (R)-pantoate  (intracellular)
   Genes: Bcpan6

6. 3-aminopropanal:NAD+ oxidoreductase, EC 1.2.1.-, 1.2.1.19, 1.2.1.3, 1.2.1.5, 1.2.1.8
   H2O + 3-ammoniopropanal + NAD(+) ⇌ 2 H(+) + NADH(2-) + beta-alanine zwitterion  (intracellular)
   Genes: BCIN_13g05810 or BCIN_03g01130

7. S-adenosylmethioninamine:spermidine 3-aminopropyltransferase, EC 2.5.1.16, 2.5.1.22
   H(+) + 5'-S-methyl-5'-thioadenosine + spermine(4+) ⇌ spermidine(3+) + S-adenosylmethioninaminium  (intracellular)
   Genes: BCIN_14g01740

8. Propanoyl-CoA:(acceptor) 2,3-oxidoreductase, EC 1.3.8.7, 1.3.99.3
   H(+) + propionyl-CoA(4-) + FAD ⇌ H(+) + FADH2 + acryloyl-CoA(4-)  (intracellular)
   Genes: BCIN_07g03290 or BCIN_16g03180

9. 3-Hydroxypropionyl-CoA hydro-lyase, EC 4.2.1.116, 4.2.1.17
   H2O + acryloyl-CoA(4-) ⇌ 3-hydroxypropanoyl-CoA(4-)  (intracellular)
   Genes: BCIN_03g05840

10. R03158, EC 3.1.2.4
   H(+) + CoA + 3-hydroxypropanoate ⇌ 3-hydroxypropanoyl-CoA(4-) + H2O  (intracellular)
   Genes: Bcehd3

11. primary-amine oxidase, EC 1.4.3.21, 1.4.3.22, 1.4.3.6
   H2O + propane-1,3-diamine + dioxygen ⇌ NH4(+) + hydrogen peroxide + 3-ammoniopropanal  (intracellular)
   Genes: BCIN_01g08900 or BCIN_02g05100

Genes: BCIN_13g05810, BCIN_14g01740, BCIN_07g03290, BCIN_16g03180, BCIN_03g05840, Bcehd3, BCIN_01g03020, Bcpan6, BCIN_03g01040, BC1G_06927, Bcgad1, BCIN_01g08900, BCIN_02g05100, BCIN_03g01130